EMBL GEMs Microbacterium barkeri 2011 R4: Histidine metabolism
Organism: Microbacterium barkeri 2011 R4
14 reactions and 14 genes.
The model file names no subsystems; reactions are grouped by the subsystem or pathway that their identifiers have in BiGG, VMH, KEGG or MetaCyc, so a group may be only a fragment of its pathway.

- ATP + Alpha-D-Ribose 5-phosphate ⇌ AMP + H+ + 5-Phospho-alpha-D-ribose 1-diphosphate in the cytosol. Phosphoribosylpyrophosphate synthetase (EC 2.7.6.1), encoded by WP_017202564.1.
- ATP + 5-Phospho-alpha-D-ribose 1-diphosphate → Diphosphate + 1-(5-Phosphoribosyl)-ATP in the cytosol. ATP phosphoribosyltransferase (EC 2.4.2.17), encoded by WP_017202141.1.
- H2O + 1-(5-Phosphoribosyl)-ATP → H+ + Diphosphate + 1-(5-Phosphoribosyl)-AMP in the cytosol. Phosphoribosyl-ATP pyrophosphatase (EC 3.6.1.31), encoded by WP_017202142.1.
- H2O + 1-(5-Phosphoribosyl)-AMP → 1-(5-Phosphoribosyl)-5-[(5-phosphoribosylamino)methylideneamino]imidazole-4-carboxamide in the cytosol. Phosphoribosyl-AMP cyclohydrolase (EC 3.5.4.19), encoded by WP_017202139.1.
- 1-(5-Phosphoribosyl)-5-[(5-phosphoribosylamino)methylideneamino]imidazole-4-carboxamide ⇌ 5-[(5-phospho-1-deoxyribulos-1-ylamino)methylideneamino]-1-(5-phosphoribosyl)imidazole-4-carboxamide in the cytosol. 1-(5-phosphoribosyl)-5-[(5-phosphoribosylamino)methylideneamino)imidazole-4-carboxamide isomerase (EC 5.3.1.16), encoded by WP_017202433.1.
- L-Glutamine + 5-[(5-phospho-1-deoxyribulos-1-ylamino)methylideneamino]-1-(5-phosphoribosyl)imidazole-4-carboxamide → 5-Amino-1-(5-Phospho-D-ribosyl)imidazole-4-carboxamide + D-erythro-1-(Imidazol-4-yl)glycerol 3-phosphate + L-Glutamate + H+ in the cytosol. Imidazole-glycerol-3-phosphate synthase (EC 4.1.3.-), encoded by WP_017202140.1.
- D-erythro-1-(Imidazol-4-yl)glycerol 3-phosphate → H2O + 3-(Imidazol-4-yl)-2-oxopropyl phosphate in the cytosol. Imidazoleglycerol-phosphate dehydratase (EC 4.2.1.19), encoded by WP_017202435.1.
- L-Glutamate + 3-(Imidazol-4-yl)-2-oxopropyl phosphate → 2-Oxoglutarate + L-Histidinol phosphate in the cytosol. Histidinol-phosphate transaminase (EC 2.6.1.9), encoded by WP_017202436.1 or WP_017203577.1.
- H2O + L-Histidinol phosphate → L-Histidinol + Phosphate in the cytosol. Histidinol-phosphatase (EC 3.1.3.15), encoded by WP_017204419.1.
- H2O + L-Histidinol + 2 NAD+ → 3 H+ + L-Histidine + 2 NADH in the cytosol. Histidinol dehydrogenase (EC 1.1.1.23), encoded by WP_017202829.1.
- L-Histidine → Ammonium + Urocanate in the cytosol. Histidase r (EC 4.3.1.3), encoded by WP_017202010.1.
- H2O + Urocanate → 4-Imidazolone-5-propanoate in the cytosol. Urocanase (EC 4.2.1.49), encoded by WP_017202009.1.
- H2O + 4-Imidazolone-5-propanoate → H+ + N-Formimidoyl-L-glutamate in the cytosol. Imidazolonepropionase (EC 3.5.2.7), encoded by WP_017202008.1.
- H+ + H2O + N-Formimidoyl-L-glutamate → L-Glutamate + Formamide in the cytosol. Formimidoylglutamase (EC 3.5.3.8), no gene assigned.